GDP-D-rhamnose biosynthesis

Organism: Saccharum spontaneum
Source: Plant Reactome R-SSP-1119428

Inferred computationally, by protein orthology, from the curated rice pathway; names of forms and residue numbers follow that pathway's proteins.

Part of: Carbohydrate metabolism

Steps:

Reaction 1: GDP-mannose 4,6-dehydratase
Reaction: GDP-Man [cytosol] → H2O [cytosol] + GDP-4-dehydro-6-deoxy-D-mannose [cytoplasm]
Catalysed by: GDP-mannose 4,6-dehydratase [Golgi membrane], GDP-mannose 4,6-dehydratase activity (EC 4.2.1.47)
Where:
  GDP-Man = GDP-alpha-D-mannose(2-)
  GDP-4-dehydro-6-deoxy-D-mannose = GDP-4-dehydro-6-deoxy-alpha-D-mannose
  GDP-mannose 4,6-dehydratase = any of Sspon.02G0011000-2B, Homologues of NAD dependent epimerase/dehydratase family domain containing protein (LOC_OS04G52730.1), Homologues of GDP-mannose 4,6 dehydratase 2 (LOC_OS06G04620.1), Sspon.04G0001770-3C, Homologues of NAD dependent epimerase/dehydratase family protein (LOC_OS08G03570.1), Sspon.01G0052040-2P, Homologues of UDP-glucuronate 4-epimerase (LOC_OS03G14540.1), Sspon.04G0001770-1P, Homologues of UEL-1, Homologues of NAD dependent epimerase/dehydratase family domain containing protein (LOC_OS03G17000.1), Sspon.01G0051090-1C
  Homologues of NAD dependent epimerase/dehydratase family domain containing protein (LOC_OS04G52730.1) = any of Sspon.05G0023240-1P, Sspon.05G0023240-2C
  Homologues of GDP-mannose 4,6 dehydratase 2 (LOC_OS06G04620.1) = any of Sspon.08G0015940-3D, Sspon.08G0015940-2B
  Homologues of NAD dependent epimerase/dehydratase family protein (LOC_OS08G03570.1) = any of Sspon.01G0038650-2C, Sspon.01G0038650-3D
  Homologues of UDP-glucuronate 4-epimerase (LOC_OS03G14540.1) = any of Sspon.01G0037250-1P, Sspon.01G0037250-2D
  Homologues of UEL-1 = any of Sspon.02G0052240-1C, Sspon.02G0052240-2D
  Homologues of NAD dependent epimerase/dehydratase family domain containing protein (LOC_OS03G17000.1) = any of Sspon.01G0052050-2P, Sspon.01G0052050-3P
Leads on, in another pathway, to: GDP-L-fucose synthase (in GDP-L-fucose biosynthesis I (from GDP-D-mannose))

Members (17): Sspon.01G0037250-1P, Sspon.01G0037250-2D, Sspon.01G0038650-2C, Sspon.01G0038650-3D, Sspon.01G0051090-1C, Sspon.01G0052040-2P, Sspon.01G0052050-2P, Sspon.01G0052050-3P, Sspon.02G0011000-2B, Sspon.02G0052240-1C, Sspon.02G0052240-2D, Sspon.04G0001770-1P, Sspon.04G0001770-3C, Sspon.05G0023240-1P, Sspon.05G0023240-2C, Sspon.08G0015940-2B, Sspon.08G0015940-3D